Glycine biosynthesis in Chiayiivirga flava

Class: Amino-acid biosynthesis. Proteins placed by automatic annotation (unreviewed entries).

Sub-pathway: glycine from L-serine
Step 1 of 1: glycine hydroxymethyltransferase (EC 2.1.2.1). Genes: glyA (HNQ52_002265, A0A7W8G2H1)
  (6R)-5,10-methylene-5,6,7,8-tetrahydrofolate + glycine + H2O = (6S)-5,6,7,8-tetrahydrofolate + L-serine [RHEA:15481]
